# AALP_AA1G208100 targets

Organism: Arabis alpina
Source: PlantRegMap
Method: promoter scan with the factor's binding motif, no further support

Genes with the motif in their promoter (1262):
AALP_AA3G210800, AALP_AA6G074700, AALP_AA1G027400, AALP_AA6G177700, AALP_AA5G124000, AALP_AA5G290700, AALP_AA8G480600, AALP_AA4G262100, AALP_AA1G126100, AALP_AA8G047900, AALP_AA4G012700, AALP_AA8G296200, AALP_AA3G068400, AALP_AA7G270300, AALP_AA3G375800, AALP_AA3G074000, AALP_AAs49767U000200, AALP_AA6G293600, AALP_AAs70172U000100, AALP_AA8G071500, AALP_AAs70920U000100, AALP_AA8G252600, AALP_AA3G261900, AALP_AA5G191000, AALP_AA6G030200,
AALP_AA2G206000, AALP_AAs66509U000200, AALP_AA4G191200, AALP_AA3G373100, AALP_AA3G216300, AALP_AA2G150000, AALP_AA4G143200, AALP_AA8G010300, AALP_AA7G020400, AALP_AA1G315500, AALP_AA3G159400, AALP_AAs39757U000300, AALP_AA6G055400, AALP_AA3G293600, AALP_AA1G033700, AALP_AA6G103900, AALP_AA2G108900, AALP_AAs42393U000300, AALP_AA8G219600, AALP_AA4G036400, AALP_AA8G059500, AALP_AA2G182800, AALP_AA3G354800, AALP_AA7G052700, AALP_AA1G034000,
AALP_AA2G039700, AALP_AA1G325600, AALP_AA6G251600, AALP_AA3G213500, AALP_AA4G232200, AALP_AA1G070800, AALP_AA8G128900, AALP_AA8G108000, AALP_AA8G323500, AALP_AAs41333U000100, AALP_AAs52786U000100, AALP_AA1G177900, AALP_AA5G175500, AALP_AA8G431000, AALP_AA3G242900, AALP_AA7G117000, AALP_AA3G128400, AALP_AA6G190600, AALP_AA3G017900, AALP_AA6G271300, AALP_AA6G086000, AALP_AA3G209200, AALP_AA7G182500, AALP_AA5G025400, AALP_AA6G159100,
KATNA1, AALP_AA1G343400, AALP_AA4G224700, AALP_AA5G197000, AALP_AA8G281900, AALP_AAs50485U000100, AALP_AAs52786U000500, AALP_AA3G050500, AALP_AA7G215800, AALP_AA7G054100, AALP_AA5G157100, AALP_AA1G196500, AALP_AA7G069000, AALP_AA1G076800, AALP_AA2G145700, AALP_AA1G324900, AALP_AAs52006U000300, AALP_AA2G176300, AALP_AAs67875U000300, AALP_AA4G119700, AALP_AA3G303500, AALP_AAs45037U000200, AALP_AA8G463900, AALP_AA2G247900, AALP_AA8G451100,
AALP_AA7G053400, AALP_AAs69573U000100, AALP_AA8G325400, AALP_AA5G250600, AALP_AA2G074400, AALP_AA3G045800, AALP_AAs44593U000400, AALP_AA6G006800, AALP_AA7G169800, AALP_AA8G485200, AALP_AA5G073600, AALP_AA3G089800, AALP_AA3G171700, AALP_AA4G248600, AALP_AA2G057300, AALP_AA8G443600, AALP_AA3G136600, AALP_AA7G121300, AALP_AAs40221U000200, AALP_AA4G179700, AALP_AA4G202600, AALP_AA4G235800, AALP_AA8G464400, AALP_AA2G224000, AALP_AAs59632U000100,
AALP_AA1G322300, AALP_AA8G249700, AALP_AAs67825U000100, AALP_AA7G092700, AALP_AA8G411500, AALP_AA6G004600, AALP_AA8G077100, AALP_AA2G026100, AALP_AAs74635U000500, AALP_AA8G403500, AALP_AA8G472500, AALP_AA3G017800, AALP_AAs49046U000100, AALP_AA6G271100, AALP_AA8G315500, AALP_AA5G216600, AALP_AA3G188700, AALP_AA1G115900, AALP_AA5G289100, AALP_AA7G176100, AALP_AA2G221200, AALP_AA2G231200, AALP_AA6G158300, AALP_AA1G209200, AALP_AA1G285900,
AALP_AAs40209U000100, AALP_AAs69390U000400, AALP_AA6G017600, AALP_AAs51045U000100, AALP_AA4G139600, AALP_AAs42393U000400, AALP_AA6G101100, AALP_AA1G121200, AALP_AA2G249200, AALP_AA4G024800, AALP_AA4G207400, AALP_AA2G005100, AALP_AAs52006U000100, AALP_AA3G144500, AALP_AA8G325000, AALP_AA3G124400, AALP_AA7G060400, AALP_AA7G093200, AALP_AAs48615U000300, AALP_AA3G225300, AALP_AA5G255300, AALP_AA1G107100, AALP_AA2G065500, AALP_AA7G158500, AALP_AA6G300000,
AALP_AA6G159000, AALP_AA3G160600, AALP_AAs59619U000100, AALP_AA8G134900, AALP_AA5G001100, AALP_AA8G306600, AALP_AAs55885U000100, AALP_AA8G466900, AALP_AA3G194700, AALP_AA8G040100, AALP_AA6G288400, AALP_AA5G188000, AALP_AA3G001700, AALP_AA6G188000, AALP_AA8G411400, AALP_AA8G024900, AALP_AA6G212600, AALP_AA2G212800, AALP_AA2G208800, AALP_AA6G319700, AALP_AAs50696U000100, AALP_AA5G274500, AALP_AA6G220000, AALP_AA8G107300, AALP_AA8G455900,
AALP_AA6G264700, AALP_AA6G280900, AALP_AA5G092600, AALP_AAs50606U000100, AALP_AA4G253200, AALP_AA7G043900, AALP_AA7G097500, AALP_AA6G252300, AALP_AA6G244500, AALP_AA4G127800, AALP_AA7G208300, AALP_AA5G211800, AALP_AA7G089200, AALP_AAs39445U000100, AALP_AA5G256200, AALP_AA7G274300, AALP_AA8G140400, AALP_AA6G320400, AALP_AA7G259200, AALP_AA7G062500, AALP_AA1G252100, AALP_AA3G196000, AALP_AA5G068200, AALP_AAs67875U000200, AALP_AA1G209400,
AALP_AA6G171600, AALP_AAs67262U000100, AALP_AA3G271300, AALP_AA3G183900, AALP_AA4G051700, AALP_AA8G473800, AALP_AA1G276300, AALP_AA8G322000, AALP_AA8G004200, AALP_AA1G260000, AALP_AA3G249400, AALP_AAs52433U000100, AALP_AA1G266000, AALP_AAs43420U000100, AALP_AA3G318000, AALP_AA7G110200, AALP_AA6G286200, AALP_AA4G246800, AALP_AA4G093400, AALP_AA3G076400, AALP_AA6G301300, AALP_AA6G016200, AALP_AA8G391000, AALP_AA8G055300, AALP_AA8G164900,
AALP_AA3G194800, AALP_AA2G141600, AALP_AAs53057U000100, AALP_AA1G075100, AALP_AA6G086800, AALP_AA6G175600, AALP_AA1G093700, AALP_AA8G164200, AALP_AA5G135300, AALP_AA8G009000, AALP_AA7G063700, AALP_AAs71260U000300, AALP_AA5G199700, AALP_AA8G470800, AALP_AA1G218700, AALP_AA3G301500, AALP_AA8G120000, AALP_AA8G232900, AALP_AA4G219200, AALP_AA7G185400, AALP_AA2G206200, AALP_AA4G027900, AALP_AA1G028700, AALP_AA6G058100, AALP_AA8G317700,
AALP_AA7G166200, AALP_AAs47928U000100, AALP_AA7G085100, AALP_AA1G249700, AALP_AAs60089U000300, AALP_AA1G336400, AALP_AA4G023700, AALP_AA4G065700, AALP_AA1G037800, AALP_AA6G037300, AALP_AA8G477700, AALP_AAs46545U000100, AALP_AA6G095600, AALP_AA7G011600, AALP_AA1G199500, AALP_AA1G173500, AALP_AA7G128000, AALP_AA6G243200, AALP_AA8G189300, AALP_AA8G042100, AALP_AA8G137300, AALP_AA3G181800, AALP_AA1G081100, AALP_AA1G289500, AALP_AA8G203300,
AALP_AA7G270100, AALP_AA6G097000, AALP_AA3G091000, AALP_AA1G073200, AALP_AA8G026300, AALP_AA3G191700, AALP_AA1G191400, AALP_AA1G331100, AALP_AA6G106900, AALP_AA7G124000, AALP_AA8G207100, AALP_AA2G258200, AALP_AA5G132800, AALP_AA1G265800, AALP_AAs60756U000100, AALP_AA5G123100, AALP_AAs48021U000600, AALP_AA6G090600, AALP_AA4G046000, AALP_AA8G490400, AALP_AAs68684U000100, AALP_AAs46524U000500, AALP_AA2G208200, AALP_AA6G124100, AALP_AA8G050800,
AALP_AA7G088700, AALP_AA6G285400, AALP_AA2G179800, AALP_AA7G223700, AALP_AA6G181200, AALP_AA3G090000, AALP_AAs39044U000100, AALP_AA1G211300, AALP_AA8G085100, AALP_AA2G240500, AALP_AA1G219300, AALP_AA5G231100, AALP_AA3G053800, AALP_AA3G099400, AALP_AA5G092400, AALP_AAs75002U000100, AALP_AA5G115800, AALP_AA2G013500, AALP_AA5G219300, AALP_AA8G004400, AALP_AA6G004000, AALP_AA1G216600, AALP_AA7G023600, AALP_AA8G402400, AALP_AAs51529U000200,
AALP_AA3G320900, AALP_AA6G203100, AALP_AA5G019900, AALP_AA8G360700, AALP_AA8G341800, AALP_AA8G101700, AALP_AA1G045900, AALP_AA1G337800, AALP_AAs48859U000100, AALP_AA6G191400, AALP_AA5G032600, AALP_AA2G084200, AALP_AAs47927U000300, AALP_AA7G058500, AALP_AA6G063600, AALP_AA1G125400, AALP_AA6G226400, AALP_AA5G151700, AALP_AA7G032700, AALP_AA5G277300, AALP_AA3G228300, AALP_AA5G066100, AALP_AA6G044600, AALP_AA2G143700, AALP_AA3G222100,
AALP_AA7G176000, AALP_AA1G348000, AALP_AA2G175100, AALP_AAs42893U000200, AALP_AA5G252400, AALP_AAs65178U000500, AALP_AA7G222300, AALP_AAs50814U000200, AALP_AAs47184U000100, AALP_AA3G092600, AALP_AAs40315U000100, AALP_AA8G430100, AALP_AA1G328000, AALP_AA8G131400, AALP_AA5G195700, AALP_AA6G117800, AALP_AA4G109300, AALP_AA3G344400, AALP_AA3G220400, AALP_AA6G346400, AALP_AA4G209200, AALP_AA1G055500, AALP_AA2G045800, AALP_AA5G172500, AALP_AA8G274700,
AALP_AA7G073600, AALP_AA6G038500, AALP_AA3G079600, AALP_AA8G430800, AALP_AA8G386200, AALP_AAs41246U000600, AALP_AA1G187500, AALP_AA2G223900, AALP_AA8G247700, AALP_AA1G169900, AALP_AA7G004300, AALP_AA4G251100, AALP_AA1G063800, AALP_AAs64645U000100, AALP_AA5G225700, AALP_AA3G366500, AALP_AA8G281200, AALP_AA6G077200, AALP_AA8G067900, AALP_AA2G234100, AALP_AA1G339500, AALP_AAs67532U001300, AALP_AA6G139800, AALP_AAs62920U000600, AALP_AA6G282800,
AALP_AAs60946U000300, AALP_AAs64380U000200, AALP_AAs51909U000400, AALP_AA3G088300, AALP_AA3G206200, AALP_AA8G332000, AALP_AA8G121100, AALP_AA3G178600, AALP_AA1G292900, AALP_AA3G185400, AALP_AAs55026U000700, AALP_AA8G068300, AALP_AA8G244500, AALP_AAs68319U000400, AALP_AA1G010300, AALP_AAs46448U000200, AALP_AA1G130400, AALP_AA5G167400, AALP_AA5G019000, AALP_AAs56912U000300, AALP_AA7G025400, AALP_AA6G239400, AALP_AA3G160500, AALP_AA1G221400, AALP_AA3G057200,
AALP_AA1G032600, AALP_AAs43016U000100, AALP_AA1G071400, AALP_AA6G357900, AALP_AA3G062400, AALP_AA1G086200, AALP_AA3G289500, AALP_AAs54367U000400, AALP_AA7G265300, AALP_AA7G227400, AALP_AA8G332800, AALP_AA3G007700, AALP_AA5G169800, AALP_AA7G225600, AALP_AA8G110700, AALP_AA2G178400, AALP_AA6G328100, AALP_AAs56467U000100, AALP_AA7G086300, AALP_AA6G307200, AALP_AA8G305400, AALP_AA2G054700, AALP_AA8G085000, AALP_AA8G493200, AALP_AA1G046000,
AALP_AA8G382700, AALP_AA5G068600, AALP_AA2G106000, AALP_AA5G000300, AALP_AA6G339000, AALP_AA2G143000, AALP_AA8G236200, AALP_AA8G269600, AALP_AA6G293900, AALP_AA7G018000, AALP_AA6G215400, AALP_AA4G150300, AALP_AA6G166900, AALP_AA4G093500, AALP_AAs41929U000100, AALP_AA4G049200, AALP_AAs44880U000100, AALP_AA3G248700, AALP_AAs42859U000100, AALP_AA3G276600, AALP_AA7G011400, AALP_AA8G503600, AALP_AA8G025600, AALP_AA3G315700, AALP_AA1G002100,
AALP_AA3G284000, AALP_AA2G257600, AALP_AA3G299600, AALP_AA5G094400, AALP_AAs62321U000200, AALP_AA8G109700, AALP_AA7G120600, AALP_AA8G168400, AALP_AA8G470700, AALP_AA6G327200, AALP_AA5G118100, AALP_AAs62908U000100, AALP_AA2G051500, AALP_AA1G245000, AALP_AA8G254900, AALP_AA8G337700, AALP_AA6G098600, AALP_AA2G116000, AALP_AA4G247200, AALP_AA5G107600, AALP_AA6G208500, AALP_AA2G133100, AALP_AA6G036200, AALP_AA3G183800, AALP_AA6G211600,
AALP_AA1G003100, AALP_AAs51526U000200, AALP_AAs66747U002000, AALP_AAs64498U000100, AALP_AA7G137700, AALP_AA3G355300, AALP_AA6G185400, AALP_AA6G134800, AALP_AA3G127100, AALP_AA6G183300, AALP_AAs73735U000300, AALP_AA8G041100, AALP_AA5G238200, AALP_AA3G275300, AALP_AA3G026800, AALP_AA4G085100, AALP_AA8G353000, AALP_AA8G311900, AALP_AAs50665U000300, AALP_AA3G327400, AALP_AA8G440500, AALP_AA6G311900, AALP_AA4G094400, AALP_AA6G278700, AALP_AA3G037200,
AALP_AA2G173700, AALP_AA8G284500, AALP_AA6G146600, AALP_AAs50902U000900, AALP_AAs55710U000100, AALP_AA4G034000, AALP_AAs60372U000100, AALP_AAs39777U000200, AALP_AA4G269800, AALP_AA6G174700, AALP_AA3G019800, AALP_AA8G328800, AALP_AAs44897U000100, AALP_AA1G012100, AALP_AA2G122800, AALP_AAs43988U000100, AALP_AA1G288700, AALP_AA1G138500, AALP_AA1G073300, AALP_AAs55592U000100, AALP_AA1G330900, AALP_AA5G285900, AALP_AA7G000600, AALP_AA3G165700, AALP_AA4G071400,
AALP_AA2G199500, AALP_AA6G180600, AALP_AA7G204400, AALP_AAs58100U000100, AALP_AA8G201200, AALP_AA4G239900, AALP_AA8G168300, AALP_AA2G049700, AALP_AA7G120800, AALP_AA5G223100, AALP_AA8G477100, AALP_AAs49046U000400, AALP_AA3G082700, AALP_AA4G070000, AALP_AA5G129300, AALP_AA7G234800, AALP_AA8G350900, AALP_AAs49074U000100, AALP_AA2G138600, AALP_AA8G200900, AALP_AA2G128800, AALP_AA1G256300, AALP_AA4G002500, AALP_AA5G134400, AALP_AA6G132900,
AALP_AA7G216300, AALP_AA2G090100, AALP_AA1G087000, AALP_AA8G092100, AALP_AA6G089700, AALP_AA6G157000, AALP_AA3G337500, AALP_AA2G094500, AALP_AA3G105700, AALP_AA3G180100, AALP_AA4G221400, AALP_AA1G234700, AALP_AA6G299900, AALP_AAs49460U000100, AALP_AAs39376U000100, AALP_AA7G066900, AALP_AA5G219500, AALP_AA7G091900, AALP_AA1G105400, AALP_AA3G356000, AALP_AA1G296000, AALP_AA8G246400, AALP_AA1G211600, AALP_AA3G071500, AALP_AA4G220500,
AALP_AA4G252100, AALP_AA6G217200, AALP_AA7G191900, AALP_AA7G106100, AALP_AA1G069900, AALP_AA4G263400, AALP_AA5G015200, AALP_AA3G153900, AALP_AA7G096000, AALP_AA7G063800, AALP_AA4G012900, AALP_AA1G062600, AALP_AA7G002300, AALP_AAs60258U000100, AALP_AA3G156300, AALP_AA7G146800, AALP_AAs66355U000100, AALP_AA1G305100, AALP_AA7G014200, AALP_AA1G070700, AALP_AA1G329000, AALP_AA3G250600, AALP_AA7G061500, AALP_AA5G182700, AALP_AA3G312400,
AALP_AA7G153200, AALP_AA2G045000, AALP_AA6G352400, AALP_AA1G339400, AALP_AA7G266300, AALP_AA1G249600, AALP_AA1G052400, AALP_AAs69197U000100, AALP_AA8G494000, AALP_AA6G200600, AALP_AAs49767U000400, AALP_AA6G007600, AALP_AA1G152300, AALP_AA7G123300, AALP_AAs58584U000100, AALP_AA8G317800, AALP_AA7G141200, AALP_AA4G073200, AALP_AA6G303700, AALP_AA8G012600, AALP_AA6G020800, AALP_AA4G012400, AALP_AAs48547U000100, AALP_AA7G145700, AALP_AA2G178300,
AALP_AA1G260900, AALP_AA6G034700, AALP_AA8G325200, AALP_AA6G090900, AALP_AA7G189200, AALP_AA7G089000, AALP_AA3G222500, AALP_AA8G019800, AALP_AA6G069000, AALP_AA4G232300, AALP_AA4G003700, AALP_AA4G045500, AALP_AA4G058600, AALP_AA2G117400, AALP_AA5G229100, AALP_AA4G226200, AALP_AA8G091700, AALP_AAs48547U000200, AALP_AA8G093400, AALP_AA3G148400, AALP_AA6G238700, AALP_AA8G071100, AALP_AA5G243400, AALP_AAs67532U000700, AALP_AA4G094800,
AALP_AAs42893U000900, AALP_AA4G049800, AALP_AAs44435U000100, AALP_AA3G027900, AALP_AA6G084700, AALP_AA1G313600, AALP_AAs70527U000200, AALP_AAs73343U000100, AALP_AA6G006500, AALP_AA5G155700, AALP_AA5G244400, AALP_AA1G217500, AALP_AA8G326600, AALP_AA7G234400, AALP_AA4G053800, AALP_AA7G100000, AALP_AAs74635U000200, AALP_AA7G190300, AALP_AA5G268300, AALP_AA6G232400, AALP_AA5G074300, AALP_AA3G176800, AALP_AA6G078100, AALP_AAs66939U000100, AALP_AA5G212700,
AALP_AA2G249400, AALP_AAs49231U000100, AALP_AA7G119000, AALP_AA5G241200, AALP_AA1G222200, AALP_AAs73797U000400, AALP_AA7G160500, AALP_AA3G169400, AALP_AA1G252300, AALP_AA4G069200, AALP_AA8G396200, AALP_AA8G050700, AALP_AA8G422300, AALP_AA1G209300, AALP_AA6G318400, AALP_AAs73216U000300, AALP_AA2G220200, AALP_AA2G227600, AALP_AA3G112100, AALP_AA4G119800, AALP_AAs40902U000200, AALP_AA3G233200, AALP_AA1G092500, AALP_AAs63430U000100, AALP_AA8G140500,
AALP_AA2G255300, AALP_AA2G150900, AALP_AA4G173200, AALP_AA6G258400, AALP_AAs50253U000900, AALP_AA7G220400, AALP_AA8G480500, AALP_AAs49137U000100, AALP_AA4G064000, AALP_AA3G136700, AALP_AA1G001500, AALP_AA4G135600, AALP_AA3G063600, AALP_AA8G022200, AALP_AAs59809U000100, AALP_AAs53942U000100, AALP_AA2G139500, AALP_AA3G213600, AALP_AA8G486300, AALP_AA5G102000, AALP_AA6G182900, AALP_AA8G226700, AALP_AA6G259500, AALP_AA3G358500, AALP_AAs47043U000200,
AALP_AA1G188100, AALP_AA7G149200, AALP_AA8G337800, AALP_AA4G262500, AALP_AA8G089500, AALP_AA4G103700, AALP_AA8G295600, AALP_AA1G138600, AALP_AA8G182000, AALP_AA4G184800, AALP_AAs52445U000100, AALP_AA7G229000, AALP_AA8G414000, AALP_AA2G019600, AALP_AAs50494U000100, AALP_AAs54397U000100, AALP_AA7G272900, AALP_AA1G347900, AALP_AA2G085800, AALP_AA6G352900, AALP_AA8G382100, AALP_AA1G129100, AALP_AA2G047100, AALP_AA1G130500, AALP_AA8G229400,
AALP_AAs43442U000100, AALP_AA4G162600, AALP_AA6G098700, AALP_AA1G145000, AALP_AA5G232300, AALP_AAs42301U000700, AALP_AA3G154000, AALP_AA6G196700, AALP_AA2G002900, AALP_AA8G108100, AALP_AA7G112300, AALP_AA8G317300, AALP_AA1G235900, AALP_AA3G296500, AALP_AA1G068500, AALP_AA6G139700, AALP_AAs52663U000100, AALP_AA6G258100, AALP_AA3G293300, AALP_AAs47561U000200, AALP_AA1G214400, AALP_AA5G242300, AALP_AA2G072500, AALP_AA6G316900, AALP_AA8G217100,
AALP_AA8G122800, AALP_AA6G038800, AALP_AA6G056700, AALP_AA1G334200, AALP_AA1G008500, AALP_AA5G196300, AALP_AAs74186U000100, AALP_AAs64068U000100, AALP_AA8G012700, AALP_AA8G237800, AALP_AA1G225400, AALP_AAs73268U000300, AALP_AA7G090300, AALP_AA1G061500, AALP_AA4G013200, AALP_AA7G026800, AALP_AA4G114900, AALP_AA4G188100, AALP_AA6G156700, AALP_AA7G193500, AALP_AA6G059100, AALP_AA4G010000, AALP_AA1G201800, AALP_AA2G118800, AALP_AA1G324000,
AALP_AA4G215900, AALP_AA7G019400, AALP_AA5G248200, AALP_AA5G230000, AALP_AA5G206000, AALP_AA6G029800, AALP_AA1G024000, AALP_AA8G028500, AALP_AA1G033300, AALP_AA7G168400, AALP_AA1G166400, AALP_AAs49566U000100, AALP_AA1G228600, AALP_AA3G325400, AALP_AAs44684U000100, AALP_AA1G213500, AALP_AA5G241400, AALP_AAs41751U000100, AALP_AA3G106900, AALP_AA7G125300, AALP_AA4G043400, AALP_AA6G273600, AALP_AA6G336200, AALP_AA3G350500, AALP_AA4G063700,
AALP_AA6G010000, AALP_AA5G174200, AALP_AA3G359300, AALP_AAs57819U000200, AALP_AA7G175900, AALP_AAs69773U000100, AALP_AA3G282700, AALP_AAs61386U000100, AALP_AA6G006700, AALP_AA3G223600, AALP_AA6G313200, AALP_AA2G136600, AALP_AA2G210600, AALP_AA8G228800, AALP_AA1G053100, AALP_AA1G268900, AALP_AA3G024400, AALP_AA1G104900, AALP_AAs54367U000500, AALP_AA6G318200, AALP_AA1G275900, AALP_AA8G350300, AALP_AA6G333700, AALP_AA1G083700, AALP_AA8G251900,
AALP_AAs60104U000400, AALP_AAs43319U000100, AALP_AA2G229500, AALP_AA3G222700, AALP_AA5G085100, AALP_AA2G127600, AALP_AA1G062400, AALP_AA6G124600, AALP_AA5G107300, AALP_AA1G222100, AALP_AA6G322800, AALP_AA8G412800, AALP_AA4G032300, AALP_AA8G042700, AALP_AA1G032900, AALP_AAs48179U000300, AALP_AA2G165900, AALP_AA1G343200, AALP_AA5G027200, AALP_AAs58998U000100, AALP_AA7G130500, AALP_AA8G315100, AALP_AA7G121000, AALP_AA6G041200, AALP_AA4G241900,
AALP_AA7G032800, AALP_AA4G179200, AALP_AA1G279100, AALP_AAs56506U000100, AALP_AA3G164100, AALP_AA1G021700, AALP_AA3G332100, AALP_AA4G201600, AALP_AA3G021700, AALP_AA5G061400, AALP_AA7G081600, AALP_AAs48002U000300, AALP_AA6G012600, AALP_AA5G014400, AALP_AAs59235U000200, AALP_AA4G168500, AALP_AA1G138200, AALP_AA5G014100, AALP_AA8G036900, AALP_AA1G304700, AALP_AA7G055700, AALP_AA3G099300, AALP_AA2G187100, AALP_AA1G271700, AALP_AA1G185200,
AALP_AA8G495900, AALP_AA1G140500, AALP_AA8G134800, AALP_AA8G259600, AALP_AA6G061200, AALP_AA5G096000, AALP_AA1G247100, AALP_AA3G028100, AALP_AA6G070300, AALP_AA5G124200, AALP_AA4G164300, AALP_AA8G327700, AALP_AA5G287700, AALP_AA4G128200, AALP_AA2G080700, AALP_AA4G181500, AALP_AA8G101300, AALP_AA7G105100, AALP_AA8G013800, AALP_AA4G013100, AALP_AA6G150500, AALP_AA5G002400, AALP_AA6G101500, AALP_AA5G217700, AALP_AA8G019700,
AALP_AA1G194800, AALP_AA4G239100, AALP_AA5G089000, AALP_AA3G044900, AALP_AA6G136000, AALP_AA3G086300, AALP_AA7G088500, AALP_AA8G323900, AALP_AA5G074000, AALP_AA1G001800, AALP_AA7G163400, AALP_AA5G063100, AALP_AA7G158000, AALP_AA5G291400, AALP_AA1G287600, AALP_AA2G099800, AALP_AA3G366900, AALP_AA3G199500, AALP_AA6G345900, AALP_AAs45473U000100, AALP_AA6G334300, AALP_AA7G172700, AALP_AA1G022400, AALP_AAs68319U000300, AALP_AA2G204300,
AALP_AA6G342200, AALP_AA7G069800, AALP_AA3G252500, AALP_AA5G263600, AALP_AAs54367U000300, AALP_AA2G092000, AALP_AA8G225400, AALP_AA6G150600, AALP_AA8G163700, AALP_AA6G137400, AALP_AA3G172700, AALP_AA3G045500, AALP_AA1G044200, AALP_AA6G060600, AALP_AA4G272800, AALP_AA8G280300, AALP_AA5G236900, AALP_AAs66639U000200, AALP_AA7G104600, AALP_AA3G373500, AALP_AAs71396U000100, AALP_AA8G058200, AALP_AA1G004000, AALP_AA4G002700, AALP_AA2G215900,
AALP_AA5G094000, AALP_AA3G198600, AALP_AA3G330600, AALP_AA3G150500, AALP_AA1G317100, AALP_AA7G058100, AALP_AA2G232500, AALP_AA6G076800, AALP_AA3G079900, AALP_AA2G020300, AALP_AA1G270100, AALP_AA6G330200, AALP_AA6G232200, AALP_AAs70666U000100, AALP_AA7G251000, AALP_AAs69640U000100, AALP_AA2G131200, AALP_AAs61749U000100, AALP_AA7G088200, AALP_AA8G235500, AALP_AA3G044800, AALP_AA6G292800, AALP_AA6G186700, AALP_AA6G074800, AALP_AA6G000200,
AALP_AA6G318800, AALP_AA8G314300, AALP_AA7G025100, AALP_AA5G215900, AALP_AA5G018700, AALP_AA6G041900, AALP_AA6G317200, AALP_AA1G095200, AALP_AA7G086200, AALP_AA3G248200, AALP_AA2G025100, AALP_AAs42616U000100, AALP_AAs55729U000200, AALP_AA1G049100, AALP_AA2G001000, AALP_AA5G011300, AALP_AA1G033800, AALP_AA7G172500, AALP_AA6G272100, AALP_AA4G259500, AALP_AA8G216000, AALP_AA8G040500, AALP_AA5G171000, AALP_AA6G275400, AALP_AA4G093600,
AALP_AA6G284400, AALP_AA3G223300, AALP_AA3G216500, AALP_AA5G209800, AALP_AA1G194700, AALP_AA3G016200, AALP_AA3G227100, AALP_AAs50422U000100, AALP_AA3G184400, AALP_AAs41929U000300, AALP_AA6G235200, AALP_AA3G208100, AALP_AA8G015500, AALP_AA3G198500, AALP_AA6G274300, AALP_AA4G050500, AALP_AA2G041800, AALP_AA2G116300, AALP_AA1G047600, AALP_AA6G175300, AALP_AA3G157800, AALP_AA1G269300, AALP_AAs40117U000100, AALP_AA1G028900, AALP_AA8G463800,
AALP_AA8G293000, AALP_AA8G087000, AALP_AA5G103800, AALP_AAs73216U000200, AALP_AAs47649U000100, AALP_AA2G068000, AALP_AA1G105500, AALP_AAs39993U000300, AALP_AA1G204100, AALP_AA7G237300, AALP_AA3G225500, AALP_AA3G300000, AALP_AAs62360U000100, AALP_AA6G137100, AALP_AAs67613U000100, AALP_AA8G070300, AALP_AA8G379000, AALP_AA6G227100, AALP_AA5G053000, AALP_AA1G233300, AALP_AA2G077500, AALP_AA7G056300, AALP_AA7G252000, AALP_AA8G159400, AALP_AA1G274500,
AALP_AA8G115300, AALP_AA1G081700, AALP_AAs39564U000100, AALP_AA6G222800, AALP_AA4G232400, AALP_AA7G135200, AALP_AA2G186000, AALP_AA6G162500, AALP_AA5G043400, AALP_AA1G329200, AALP_AA2G045100, AALP_AA5G029200, AALP_AA1G230600, AALP_AA3G344200, AALP_AA8G101000, AALP_AA1G336000, AALP_AA3G314200, AALP_AA4G174900, AALP_AA7G167100, AALP_AAs68695U000300, AALP_AA2G066500, AALP_AA3G149800, AALP_AA2G083600, AALP_AA6G333100, AALP_AA4G181600,
AALP_AA1G256700, AALP_AA3G210900, AALP_AA6G353000, AALP_AA7G161900, AALP_AA8G165700, AALP_AA3G167500, AALP_AA5G042700, AALP_AA7G187200, AALP_AA4G214400, AALP_AA5G200800, AALP_AA5G260200, AALP_AA7G145800, AALP_AA1G201900, AALP_AA6G004400, AALP_AAs47184U000200, AALP_AA1G234300, AALP_AA3G363200, AALP_AA8G122700, AALP_AAs41153U000100, AALP_AA6G092100, AALP_AA5G140700, AALP_AA4G207700, AALP_AAs43348U000100, AALP_AA7G081700, AALP_AA1G031400,
AALP_AA6G212300, AALP_AA8G133700, AALP_AA8G186900, AALP_AA2G064000, AALP_AA4G252300, AALP_AA7G118600, AALP_AAs50640U000100, AALP_AA7G220500, AALP_AA7G010200, AALP_AA7G266800, AALP_AA1G236600, AALP_AA7G026700, AALP_AA8G063000, AALP_AA5G242200, AALP_AA6G040900, AALP_AA1G165200, AALP_AA1G220000, AALP_AA2G263100, AALP_AA1G315100, AALP_AA4G192300, AALP_AAs43280U000400, AALP_AA8G240300, AALP_AA7G086400, AALP_AA4G248500, AALP_AAs59053U000100,
AALP_AA8G268200, AALP_AA4G148500, AALP_AA4G080100, AALP_AA5G123200, AALP_AA5G200100, AALP_AA1G262300, AALP_AA4G184200, AALP_AAs39759U000100, AALP_AA3G059600, AALP_AA4G167200, AALP_AA4G008100, AALP_AA5G156700, AALP_AA6G255400, AALP_AA1G232700, AALP_AA3G043500, AALP_AA5G262800, AALP_AAs60104U000600, AALP_AA7G151900, AALP_AAs56878U000200, AALP_AAs55869U000100, AALP_AAs70578U000100, AALP_AA3G162000, AALP_AA6G044100, AALP_AA4G202500, AALP_AA4G218100,
AALP_AA5G117800, AALP_AA2G000100, AALP_AAs61219U000100, AALP_AA1G171300, AALP_AA6G238500, AALP_AAs53960U000100, AALP_AAs44665U000100, AALP_AA1G112200, AALP_AA6G084200, AALP_AA7G250800, AALP_AAs44554U000100, AALP_AA5G139200, AALP_AA3G103400, AALP_AA8G063900, AALP_AA8G169000, AALP_AA6G208900, AALP_AA6G330600, AALP_AA8G013600, AALP_AA7G262800, AALP_AA7G126800, AALP_AA6G056500, AALP_AA6G260700, AALP_AA3G063400, AALP_AAs55428U000100, AALP_AA5G183200,
AALP_AA5G142700, AALP_AA2G251300, AALP_AA5G010000, AALP_AA8G335500, AALP_AA4G261700, AALP_AA5G234500, AALP_AA3G338000, AALP_AA6G324600, AALP_AA5G266400, AALP_AA3G318500, AALP_AA6G146000, AALP_AA1G154700
